Organism: Neomesorhizobium albiziae. Proteins placed by automatic annotation (unreviewed entries).

Sub-pathway: sulfite from sulfate
Step 1 of 3: sulfate adenylyltransferase (EC 2.7.7.4). Genes: cysD (SAMN04488498_10817, A0A1I4AE89)
  sulfate + ATP + H(+) = adenosine 5'-phosphosulfate + diphosphate [RHEA:18133]
Step 1 of 3: sulfate adenylyltransferase (EC 2.7.7.4); adenylyl-sulfate kinase (EC 2.7.1.25). Genes: cysC (SAMN04488498_10818, A0A1I4AG63)
  sulfate + ATP + H(+) = adenosine 5'-phosphosulfate + diphosphate [RHEA:18133]
  adenosine 5'-phosphosulfate + ATP = 3'-phosphoadenylyl sulfate + ADP + H(+) [RHEA:24152]

Pathway: hydrogen sulfide biosynthesis (sulfur metabolism) in Neomesorhizobium albiziae.
